2663847.3 (emmamglass/ProbioticsAndWomensHealth): Lysine degradation
Organism: Arsenicicoccus cauae
7 reactions and 7 genes.
The model file names no subsystems; reactions are grouped by the subsystem or pathway that their identifiers have in BiGG, VMH, KEGG or MetaCyc, so a group may be only a fragment of its pathway.
Gene identifiers with a prefix, such as ars:ADJ73_12505, appear to be sequence matches in KEGG and can belong to other species.

- D-Lysine <-> 2,5-Diaminohexanoate in the cytosol. D-2,6-Diaminohexanoic acid 5,6-aminomutase (EC 5.4.3.4), encoded by ars:ADJ73_12505 or ars:ADJ73_12510.
- NADP + Butyryl-CoA <-> Crotonyl-CoA + NADPH + H+ in the cytosol. 3-hydroxyacyl CoA reductase (EC 1.3.1.38, 1.3.1.86), encoded by ars:ADJ73_15655.
- 5-Oxopentanoate + H2O + NAD <-> Glutarate + NADH + 2 H+ in the cytosol. glutarate-semialdehyde:NAD+ oxidoreductase (EC 1.2.1.20), encoded by ars:ADJ73_00210.
- L-3-Aminobutyryl-CoA -> NH3 + Crotonyl-CoA in the cytosol. L-3-Aminobutyryl-CoA ammonia-lyase (EC 4.3.1.14), encoded by ars:ADJ73_12500.
- L-Lysine <-> L-beta-Lysine in the cytosol. L-Lysine 2,3-aminomutase (EC 5.4.3.2), encoded by ars:ADJ73_12525.
- L-beta-Lysine <-> (3S,5S)-3,5-Diaminocaproate in the cytosol. (3S)-3,6-Diaminohexanoate 5,6-aminomutase (EC 5.4.3.3), encoded by ars:ADJ73_12505 or ars:ADJ73_12510.
- H2O + NAD + (3S,5S)-3,5-Diaminocaproate <-> (S)-5-Amino-3-oxohexanoate + NADH + NH3 + H+ in the cytosol. L-erythro-3,5-diaminohexanoate:NAD+ oxidoreductase (deaminating) (EC 1.4.1.11), encoded by ars:ADJ73_12520.

Genes: ars:ADJ73_12505, ars:ADJ73_12510, ars:ADJ73_15655, ars:ADJ73_00210, ars:ADJ73_12520, ars:ADJ73_12500, ars:ADJ73_12525